LPERR02G09570 targets
Leersia perrieri, PlantRegMap

Method: promoter motif matches that lie in conserved elements or pass the FunTFBS conservation filter

Targets with a functional binding site (FunTFBS) (15):
LPERR08G12030 LPERR10G12090 LPERR07G15050 LPERR01G31710 LPERR12G16140 LPERR04G01470 LPERR03G25520 LPERR12G13620 LPERR12G09310 LPERR02G16670 LPERR03G04640 LPERR05G17130 LPERR02G21480 LPERR07G04930 LPERR02G28240

Targets with a motif in a conserved element (41):
EPlLPEG00000001648, LPERR01G20030, LPERR01G20730, LPERR01G25320, LPERR01G30160, LPERR02G01040, LPERR02G01090, LPERR02G25540, LPERR02G25550, LPERR02G27230, LPERR02G29690, LPERR03G11790, LPERR03G29150, LPERR03G31720, LPERR04G13570, LPERR04G13790, LPERR04G17940, LPERR04G26330, LPERR05G01230, LPERR05G07960, LPERR05G11750, LPERR05G16740, LPERR05G19210, LPERR05G23420, LPERR06G09990,
LPERR06G15730, LPERR07G00860, LPERR07G01510, LPERR07G14770, LPERR07G23540, LPERR08G03600, LPERR09G07340, LPERR09G10440, LPERR10G01580, LPERR10G07930, LPERR10G12990, LPERR11G03170, LPERR12G00400, LPERR12G04970, LPERR12G13640, LPERR12G16800
